One subsystem of Chlorella Ohadii GEM (fayazsoleymani/c_ohadii_GEM), a genome-scale metabolic model of Chlorella ohadii: 4 reactions and 4 genes.

- FORMYL-THF-GLU-N + L-phenylalanine + oxygen -> CPD-14931 + L-tyrosine in the mitochondrion. phenylalanine hydroxylase (EC 1.14.16.1), encoded by KAI7840231.1.
- 3 oxygen + protoporphyrinogen IX -> protoporphyrin IX + 3 hydrogen peroxide in the chloroplast. protoporphyrinogen IX oxidase;protoporphyrinogen oxidase (EC 1.3.3.4), encoded by KAI7846431.1 or KAI7846430.1.
- CO2 + urea + H2O + ATP -> urea-1-carboxylate + phosphate + 2 H+ + ADP in the cytoplasm. urea carboxylase (EC 6.3.4.6), encoded by KAI7838881.1.
- 3-dehydroquinate [chloroplast] -> 3-dehydroquinate [cytoplasm]. tRXN_DEHYDROQUINATE_ch_cy, no gene assigned.

Subsystem: L-Ndelta-acetylornithine biosynthesis